Organism: Mycobacterium adipatum. Proteins placed by automatic annotation (unreviewed entries).

Sub-pathway: cob(II)yrinate a,c-diamide from precorrin-2 (aerobic route)
Step 9 of 10: hydrogenobyrinic acid a,c-diamide synthase (glutamine-hydrolyzing) (EC 6.3.5.9). Genes: cobB (A7U43_19415, A0A172UQ91)
  hydrogenobyrinate + 2 L-glutamine + 2 ATP + 2 H2O = hydrogenobyrinate a,c-diamide + 2 L-glutamate + 2 ADP + 2 phosphate + 2 H(+) [RHEA:12544]

Sub-pathway: adenosylcobalamin from cob(II)yrinate a,c-diamide
Step 2 of 7: corrinoid adenosyltransferase (EC 2.5.1.17). Genes: A7U43_10725 (A0A172ULT1)
  2 cob(II)alamin + reduced [electron-transfer flavoprotein] + 2 ATP = 2 adenosylcob(III)alamin + 2 triphosphate + oxidized [electron-transfer flavoprotein] + 3 H(+) [RHEA:28671]
  2 cob(II)yrinate a,c diamide + reduced [electron-transfer flavoprotein] + 2 ATP = 2 adenosylcob(III)yrinate a,c-diamide + 2 triphosphate + oxidized [electron-transfer flavoprotein] + 3 H(+) [RHEA:11528]
Step 5 of 7: adenosylcobinamide-phosphate guanylyltransferase (EC 2.7.7.62); adenosylcobinamide kinase (EC 2.7.1.156). Genes: A7U43_13550 (A0A172UM28)
  adenosylcob(III)inamide phosphate + GTP + H(+) = adenosylcob(III)inamide-GDP + diphosphate [RHEA:22712]
  adenosylcob(III)inamide + GTP = adenosylcob(III)inamide phosphate + GDP + H(+) [RHEA:15765]
  adenosylcob(III)inamide + ATP = adenosylcob(III)inamide phosphate + ADP + H(+) [RHEA:15769]
Step 7 of 7: adenosylcobinamide-GDP ribazoletransferase (EC 2.7.8.26). Genes: cobS (A7U43_13540, A0A172UMW5)
  alpha-ribazole 5'-phosphate + adenosylcob(III)inamide-GDP = adenosylcob(III)alamin 5'-phosphate + GMP + H(+) [RHEA:23560]
  alpha-ribazole + adenosylcob(III)inamide-GDP = adenosylcob(III)alamin + GMP + H(+) [RHEA:16049]

Not placed at a step:
Other members. Genes: cobD (A7U43_13315, A0A172UN35), A7U43_16605 (A0A172UNE4), A7U43_16580 (A0A172UNU3), A7U43_16595 (A0A172UNV7), A7U43_16575 (A0A172UV59), A7U43_16600 (A0A172UVC4), cobQ (A7U43_19550, A0A172UVV7)

Pathway: adenosylcobalamin biosynthesis (cofactor biosynthesis) in Mycobacterium adipatum.
